Gut microbiome atlas model msp_1869: Transport
Organism: unclassified Holdemanella (metagenomic species pangenome msp_1869)
140 reactions.
The model file names no subsystems; reactions are grouped by the subsystem or pathway that their identifiers have in BiGG, VMH, KEGG or MetaCyc, so a group may be only a fragment of its pathway.

1. t_Cl
   Cl- [boundary] <-> Cl- [cytosol]

2. t_Sulfate
   Sulfate [boundary] <-> Sulfate [cytosol]

3. t_Cu2+
   Cu2+ [boundary] <-> Cu2+ [cytosol]

4. t_Mg
   Mg [boundary] <-> Mg [cytosol]

5. t_Ca2+
   Ca2+ [boundary] <-> Ca2+ [cytosol]

6. t_NH3
   NH3 [boundary] <-> NH3 [cytosol]

7. t_H2O
   H2O [boundary] <-> H2O [cytosol]

8. t_Biomass
   Biomass [boundary] <-> Biomass [cytosol]

9. t_Butyrate
   Butyrate [boundary] <-> Butyrate [cytosol]

10. t_Ethanol
   Ethanol [boundary] <-> Ethanol [cytosol]

11. t_Formate
   Formate [boundary] <-> Formate [cytosol]

12. t_L-Lactate
   L-Lactate [boundary] <-> L-Lactate [cytosol]

13. t_Phosphate
   Phosphate [boundary] <-> Phosphate [cytosol]

14. t_Propionate
   Propionate [boundary] <-> Propionate [cytosol]

15. t_O2
   O2 [boundary] <-> O2 [cytosol]

16. t_D-Glucose
   D-Glucose [boundary] <-> D-Glucose [cytosol]

17. t_CO2
   CO2 [boundary] <-> CO2 [cytosol]

18. t_Acetate
   Acetate [boundary] <-> Acetate [cytosol]

19. t_Succinate
   Succinate [boundary] <-> Succinate [cytosol]

20. t_H2S
   H2S [boundary] <-> H2S [cytosol]

21. t_Fe2
   Fe2+ [boundary] <-> Fe2+ [cytosol]

22. t_fe3
   fe3 [boundary] <-> fe3 [cytosol]

23. t_Acetaldehyde
   Acetaldehyde [boundary] <-> Acetaldehyde [cytosol]

24. t_Adenosine
   Adenosine [boundary] <-> Adenosine [cytosol]

25. t_AMP
   AMP [boundary] <-> AMP [cytosol]

26. t_Amylotriose
   Amylotriose [boundary] <-> Amylotriose [cytosol]

27. t_BIOT
   BIOT [boundary] <-> BIOT [cytosol]

28. t_Choline
   Choline [boundary] <-> Choline [cytosol]

29. t_Cytidine
   Cytidine [boundary] <-> Cytidine [cytosol]

30. t_Cytosine
   Cytosine [boundary] <-> Cytosine [cytosol]

31. t_DAlanine
   D-Alanine [boundary] <-> D-Alanine [cytosol]

32. t_Deoxyadenosine
   Deoxyadenosine [boundary] <-> Deoxyadenosine [cytosol]

33. t_Deoxyguanosine
   Deoxyguanosine [boundary] <-> Deoxyguanosine [cytosol]

34. t_Deoxyinosine
   Deoxyinosine [boundary] <-> Deoxyinosine [cytosol]

35. t_Deoxyuridine
   Deoxyuridine [boundary] <-> Deoxyuridine [cytosol]

36. t_DRibose
   D-Ribose [boundary] <-> D-Ribose [cytosol]

37. t_Glycerol
   Glycerol [boundary] <-> Glycerol [cytosol]

38. t_GSH
   GSH [boundary] <-> GSH [cytosol]

39. t_Guanine
   Guanine [boundary] <-> Guanine [cytosol]

40. t_Heme
   Heme [boundary] <-> Heme [cytosol]

41. t_Homocysteine
   Homocysteine [boundary] <-> Homocysteine [cytosol]

42. t_HYXN
   HYXN [boundary] <-> HYXN [cytosol]

43. t_Inosine
   Inosine [boundary] <-> Inosine [cytosol]

44. t_LACT
   LACT [boundary] <-> LACT [cytosol]

45. t_LAlanine
   L-Alanine [boundary] <-> L-Alanine [cytosol]

46. t_LArginine
   L-Arginine [boundary] <-> L-Arginine [cytosol]

47. t_LAsparagine
   L-Asparagine [boundary] <-> L-Asparagine [cytosol]

48. t_LAspartate
   L-Aspartate [boundary] <-> L-Aspartate [cytosol]

49. t_LCysteine
   L-Cysteine [boundary] <-> L-Cysteine [cytosol]

50. t_LGlutamate
   L-Glutamate [boundary] <-> L-Glutamate [cytosol]

51. t_LGlutamine
   L-Glutamine [boundary] <-> L-Glutamine [cytosol]

52. t_LHistidine
   L-Histidine [boundary] <-> L-Histidine [cytosol]

53. t_LInositol
   L-Inositol [boundary] <-> L-Inositol [cytosol]

54. t_LIsoleucine
   L-Isoleucine [boundary] <-> L-Isoleucine [cytosol]

55. t_LLeucine
   L-Leucine [boundary] <-> L-Leucine [cytosol]

56. t_LLysine
   L-Lysine [boundary] <-> L-Lysine [cytosol]

57. t_LMethionine
   L-Methionine [boundary] <-> L-Methionine [cytosol]

58. t_LPhenylalanine
   L-Phenylalanine [boundary] <-> L-Phenylalanine [cytosol]

59. t_LThreonine
   L-Threonine [boundary] <-> L-Threonine [cytosol]

60. t_LTryptophan
   L-Tryptophan [boundary] <-> L-Tryptophan [cytosol]

61. t_LTyrosine
   L-Tyrosine [boundary] <-> L-Tyrosine [cytosol]

62. t_LValine
   L-Valine [boundary] <-> L-Valine [cytosol]

63. t_Maltose
   Maltose [boundary] <-> Maltose [cytosol]

64. t_Niacin
   Niacin [boundary] <-> Niacin [cytosol]

65. t_Ornithine
   Ornithine [boundary] <-> Ornithine [cytosol]

66. t_PPi
   PPi [boundary] <-> PPi [cytosol]

67. t_XAN
   XAN [boundary] <-> XAN [cytosol]

68. t_1,3Propanediol
   1,3-Propanediol [boundary] <-> 1,3-Propanediol [cytosol]

69. t_5Deoxyadenosine
   5'-Deoxyadenosine [boundary] <-> 5'-Deoxyadenosine [cytosol]

70. t_Acetoacetate
   Acetoacetate [boundary] <-> Acetoacetate [cytosol]

71. t_Calomide
   Calomide [boundary] <-> Calomide [cytosol]

72. t_Cbl
   Cbl [boundary] <-> Cbl [cytosol]

73. t_Citrate
   Citrate [boundary] <-> Citrate [cytosol]

74. t_CysGly
   Cys-Gly [boundary] <-> Cys-Gly [cytosol]

75. t_Glycine
   Glycine [boundary] <-> Glycine [cytosol]

76. t_LProline
   L-Proline [boundary] <-> L-Proline [cytosol]

77. t_Maltohexaose
   Maltohexaose [boundary] <-> Maltohexaose [cytosol]

78. t_Methanol
   Methanol [boundary] <-> Methanol [cytosol]

79. t_NAcetylDglucosamine
   N-Acetyl-D-glucosamine [boundary] <-> N-Acetyl-D-glucosamine [cytosol]

80. t_Putrescine
   Putrescine [boundary] <-> Putrescine [cytosol]

81. t_Pyridoxal
   Pyridoxal [boundary] <-> Pyridoxal [cytosol]

82. t_Riboflavin
   Riboflavin [boundary] <-> Riboflavin [cytosol]

83. t_Sorbitol
   Sorbitol [boundary] <-> Sorbitol [cytosol]

84. t_Spermidine
   Spermidine [boundary] <-> Spermidine [cytosol]

85. t_Sucrose
   Sucrose [boundary] <-> Sucrose [cytosol]

86. t_Taurine
   Taurine [boundary] <-> Taurine [cytosol]

87. t_Thiamin
   Thiamin [boundary] <-> Thiamin [cytosol]

88. t_Uracil
   Uracil [boundary] <-> Uracil [cytosol]

89. t_Uridine
   Uridine [boundary] <-> Uridine [cytosol]

90. t_Mn2+
   Mn2+ [boundary] <-> Mn2+ [cytosol]

91. t_Formaldehyde
   Formaldehyde [boundary] <-> Formaldehyde [cytosol]

92. t_Fumarate
   Fumarate [boundary] <-> Fumarate [cytosol]

93. t_Oxidized glutathione
   Oxidized glutathione [boundary] <-> Oxidized glutathione [cytosol]

94. t_Adenine
   Adenine [boundary] <-> Adenine [cytosol]

95. t_Nicotinamide
   Nicotinamide [boundary] <-> Nicotinamide [cytosol]

96. t_4-Hydroxybenzoate
   4-Hydroxybenzoate [boundary] <-> 4-Hydroxybenzoate [cytosol]

97. t_Co2+
   Co2+ [boundary] <-> Co2+ [cytosol]

98. t_D-Glutamate
   D-Glutamate [boundary] <-> D-Glutamate [cytosol]

99. t_Chorismate
   Chorismate [boundary] <-> Chorismate [cytosol]

100. t_Folate
   Folate [boundary] <-> Folate [cytosol]

101. t_N-Acetyl-D-mannosamine
   N-Acetyl-D-mannosamine [boundary] <-> N-Acetyl-D-mannosamine [cytosol]

102. t_Siroheme
   Siroheme [boundary] <-> Siroheme [cytosol]

103. t_Menaquinone 7
   Menaquinone 7 [boundary] <-> Menaquinone 7 [cytosol]

104. NADH dehydrogenase (menaquinone-7 & 4 protons) (rxn13727), EC 1.6.5.3
   NADH [cytosol] + 5 H+ [cytosol] + Menaquinone 7 [cytosol] -> NAD [cytosol] + mql7 [cytosol] + 4 H+ [extracellularC]

105. NADH dehydrogenase (Menaquinone 7 & 2 protons) (rxn12665)
   NADH [cytosol] + 3 H+ [cytosol] + Menaquinone 7 [cytosol] -> NAD [cytosol] + mql7 [cytosol] + 2 H+ [extracellularC]

106. t_2-Demethylmenaquinone 8
   2-Demethylmenaquinone 8 [boundary] <-> 2-Demethylmenaquinone 8 [cytosol]

107. NADH dehydrogenase (demethylmenaquinone-8 & 3 protons) (periplasm) (rxn08974), EC 1.6.5.3
   NADH [cytosol] + 2-Demethylmenaquinone 8 [cytosol] + H+ [extracellularC] -> NAD [cytosol] + 2-Demethylmenaquinol 8 [cytosol]

108. NADH dehydrogenase (demethylmenaquinone-8 & 2.8 protons) (rxn10124), EC 1.6.5.3
   NADH [cytosol] + 3.8 H+ [cytosol] + 2-Demethylmenaquinone 8 [cytosol] -> NAD [cytosol] + 2-Demethylmenaquinol 8 [cytosol] + 2.8 H+ [extracellularC]

109. t_Menaquinone 8
   Menaquinone 8 [boundary] <-> Menaquinone 8 [cytosol]

110. NADH dehydrogenase (menaquinone-8 & 3 protons) (periplasm) (rxn08973), EC 1.6.5.3
   NADH [cytosol] + 4 H+ [cytosol] + Menaquinone 8 [cytosol] -> NAD [cytosol] + Menaquinol 8 [cytosol] + 3 H+ [extracellularC]

111. NADH dehydrogenase (menaquinone-8 & 2 protons) (rxn10123), EC 1.6.5.3
   NADH [cytosol] + 3 H+ [cytosol] + Menaquinone 8 [cytosol] -> NAD [cytosol] + Menaquinol 8 [cytosol] + 2 H+ [extracellularC]

112. t_Ubiquinone-8
   Ubiquinone-8 [boundary] <-> Ubiquinone-8 [cytosol]

113. t_2-Oxobutyrate
   2-Oxobutyrate [boundary] <-> 2-Oxobutyrate [cytosol]

114. t_3MOP
   3MOP [boundary] <-> 3MOP [cytosol]

115. t_Neu5Ac
   Neu5Ac [boundary] <-> Neu5Ac [cytosol]

116. t_Glycerol-3-phosphate
   Glycerol-3-phosphate [boundary] <-> Glycerol-3-phosphate [cytosol]

117. t_H+
   H+ [boundary] <-> H+ [cytosol]

118. t_Nicotinamide ribonucleotide
   Nicotinamide ribonucleotide [boundary] <-> Nicotinamide ribonucleotide [cytosol]

119. t_PAN
   PAN [boundary] <-> PAN [cytosol]

120. t_Pyridoxal phosphate
   Pyridoxal phosphate [boundary] <-> Pyridoxal phosphate [cytosol]

121. t_Zn2+
   Zn2+ [boundary] <-> Zn2+ [cytosol]

122. t_1,2-Diacyl-sn-glycerol dioctadecanoyl
   1,2-Diacyl-sn-glycerol dioctadecanoyl [boundary] <-> 1,2-Diacyl-sn-glycerol dioctadecanoyl [cytosol]

123. t_meso-2,6-Diaminopimelate
   meso-2,6-Diaminopimelate [boundary] <-> meso-2,6-Diaminopimelate [cytosol]

124. t_L-Serine
   L-Serine [boundary] <-> L-Serine [cytosol]

125. t_D-Fructose
   D-Fructose [boundary] <-> D-Fructose [cytosol]

126. t_D-Mannose
   D-Mannose [boundary] <-> D-Mannose [cytosol]

127. t_beta D-Galactose
   beta D-Galactose [boundary] <-> beta D-Galactose [cytosol]

128. t_L-Fucose
   L-Fucose [boundary] <-> L-Fucose [cytosol]

129. t_Starch
   Starch [boundary] <-> Starch [cytosol]

130. t_Melibiose
   Melibiose [boundary] <-> Melibiose [cytosol]

131. t_Amylose
   Amylose [boundary] <-> Amylose [cytosol]

132. t_Raffinose_Melitose
   Melitose [boundary] <-> Melitose [cytosol]

133. t_Isovaleric_acid
   Isovaleric acid [boundary] <-> Isovaleric acid [cytosol]

134. t_H2O2
   H2O2 [boundary] <-> H2O2 [cytosol]

135. NADH dehydrogenase (ubiquinone-8 & 3 protons) (periplasm) (rxn08972), EC 1.6.5.3
   NADH [cytosol] + 4 H+ [cytosol] + Ubiquinone-8 [cytosol] -> NAD [cytosol] + Ubiquinol-8 [cytosol] + 3 H+ [extracellularC]

136. NADH:ubiquinone oxidoreductase (rxn06111), EC 1.6.5.3, 1.6.99.3
   QH2 [cytosol] -> Q [cytosol] + 2 H+ [extracellularC]

137. NADH dehydrogenase (ubiquinone-8 & 4 protons) (rxn13726), EC 1.6.5.3
   NADH [cytosol] + 5 H+ [cytosol] + Ubiquinone-8 [cytosol] -> NAD [cytosol] + Ubiquinol-8 [cytosol] + 4 H+ [extracellularC]

138. NADH dehydrogenase (methylmenaquinone-7 & 4 protons) (rxn13729), EC 1.6.5.3
   NADH [cytosol] + 5 H+ [cytosol] + methylmenaquinone 7 [cytosol] -> NAD [cytosol] + methymenaquinol 7 [cytosol] + 4 H+ [extracellularC]

139. NADH dehydrogenase (ubiquinone-8 & 3.5 protons) (rxn10122), EC 1.6.5.3
   NADH [cytosol] + 4.5 H+ [cytosol] + Ubiquinone-8 [cytosol] -> NAD [cytosol] + Ubiquinol-8 [cytosol] + 3.5 H+ [extracellularC]

140. t_Sulfite
   Sulfite [boundary] <-> Sulfite [cytosol]